RNA polymerase in Streptococcus pyogenes M1 GAS SF370

Genome GCF_000006785.2 (Bacilli); 7 of 16 orthologous groups present.

- RpoA, DNA-directed RNA polymerase, alpha subunit/40 kD subunit (COG0202): SPY_RS00470 (WP_002986607.1, 312 aa)
- RpoB, DNA-directed RNA polymerase, beta subunit/140 kD subunit (COG0085): SPY_RS00600 (WP_010921796.1, 1188 aa)
- RpoC, DNA-directed RNA polymerase, beta' subunit/160 kD subunit (COG0086): SPY_RS00605 (WP_010921797.1, 1213 aa)
- RpoD, DNA-directed RNA polymerase, sigma subunit (sigma70/sigma32) (COG0568): SPY_RS03260 (WP_002985187.1, 369 aa)
- RpoE, DNA-directed RNA polymerase, delta subunit (COG3343): SPY_RS07855 (WP_002988147.1, 191 aa)
- RpoEps, DNA-dependent RNA polymerase auxiliary subunit epsilon (COG5503): SPY_RS07780 (WP_002982907.1, 76 aa)
- RpoZ, DNA-directed RNA polymerase, subunit K/omega (COG1758): SPY_RS06805 (WP_002983650.1, 105 aa)
Not found in this genome: RpoE (COG1595), RpoF (COG1460), RpoN (COG1508), FliA (COG1191), RPB5 (COG2012), RPB7 (COG1095), RPB9 (COG1594), RPB11 (COG1761), RPC10 (COG1996)
